Organism: Bacterioplanes sanyensis NV9, genome GCF_002237535.1 (Gammaproteobacteria); 8 of 9 orthologous groups of one pathway present.

- SecA, Preprotein translocase subunit SecA (COG0653): CHH28_RS00265 (WP_094058430.1, 908 aa)
- SecB, Preprotein translocase subunit SecB (COG1952): CHH28_RS19250 (WP_094061835.1, 158 aa)
- SecE, Preprotein translocase subunit SecE (COG0690): CHH28_RS05950 (WP_094059449.1, 123 aa)
- SecG, Protein translocase subunit SecG (COG1314): CHH28_RS00470 (WP_094058467.1, 125 aa)
- SecY, Preprotein translocase subunit SecY (COG0201): CHH28_RS06115 (WP_094059480.1, 440 aa)
- Srp, Signal recognition particle GTPase Srp/Ffh (COG0541): CHH28_RS10415 (WP_094060249.1, 470 aa)
- FtsY, Signal recognition particle GTPase FtsY (COG0552): CHH28_RS05215 (WP_094059319.1, 454 aa)
- YidC, Membrane protein insertase Oxa1/YidC/SpoIIIJ (COG0706): CHH28_RS04380 (WP_094059163.1, 549 aa)
Not found in this genome: Oxa1 (COG1422)

Pathway or system: Sec pathway.
